Ligand: LOC100489117
Organism: Xenopus tropicalis

Receptors in cell-cell communication lists:
1. mhc1-uaa: listed by ConnectomeDB2025; inferred from the human pair; PMID 8320133